# Multi-process regulation > phosphatidylinositol and inositol phosphate system > biosynthesis > inositol phosphate kinase activities > inositol polyphosphate kinase (ITPK)

Organism: Cardamine hirsuta
Source: MapMan bin assignment (PLAZA 5.0)

Genes assigned to this bin (4):
CARHR259280 CARHR286330 CARHR196400 CARHR241860

Identifier: 27.5.1.5.3
Parent bin: Multi-process regulation > phosphatidylinositol and inositol phosphate system > biosynthesis > inositol phosphate kinase activities
